GMP biosynthesis in Thermococcus siculi

Class: Purine metabolism. Proteins placed by automatic annotation (unreviewed entries).

Sub-pathway: GMP from XMP (L-Gln route)
Step 1 of 1: GMP synthase (glutamine-hydrolyzing) (EC 6.3.5.2). Genes: guaAA (A3L11_03880, A0A2Z2MRK1), guaAB (A3L11_03865, A0A2Z2MW56)
  XMP + L-glutamine + ATP + H2O = GMP + L-glutamate + AMP + diphosphate + 2 H(+) [RHEA:11680]
